AMP biosynthesis via de novo pathway in Flavobacterium xinjiangense

Class: Purine metabolism. Proteins placed by automatic annotation (unreviewed entries).

Sub-pathway: AMP from IMP
Step 1 of 2: adenylosuccinate synthase (EC 6.3.4.4). Genes: purA (SAMN05216269_11347, A0A1M7P1X5)
  IMP + L-aspartate + GTP = N(6)-(1,2-dicarboxyethyl)-AMP + GDP + phosphate + 2 H(+) [RHEA:15753]
Step 2 of 2: adenylosuccinate lyase (EC 4.3.2.2). Genes: SAMN05216269_104273 (A0A1M7IZV0)
  N(6)-(1,2-dicarboxyethyl)-AMP = fumarate + AMP [RHEA:16853]
  (2S)-2-[5-amino-1-(5-phospho-beta-D-ribosyl)imidazole-4-carboxamido]succinate = 5-amino-1-(5-phospho-beta-D-ribosyl)imidazole-4-carboxamide + fumarate [RHEA:23920]
